Organism: Fragaria vesca
Source: MapMan bin assignment (PLAZA 5.0)

Genes assigned to this bin (2):
- FvH4_7g19370
- FvH4_4g32820

MapMan bin: Carbohydrate metabolism > mannose metabolism > phosphomannomutase
Identifier: 3.6.2
Parent bin: Carbohydrate metabolism > mannose metabolism
